EMBL GEMs Indibacter alkaliphilus LW1: Tyrosine metabolism
Organism: Indibacter alkaliphilus LW1
5 reactions and 4 genes.
The model file names no subsystems; reactions are grouped by the subsystem or pathway that their identifiers have in BiGG, VMH, KEGG or MetaCyc, so a group may be only a fragment of its pathway.

- 3-(4-Hydroxyphenyl)pyruvate + O2 → CO2 + Homogentisate in the cytosol. 4 Hydroxyphenylpyruvateoxygen oxidoreductase (EC 1.13.11.27), encoded by WP_016255415.1.
- O2 + Homogentisate → H+ + 4 Maleylacetoacetate in the cytosol. Homogentisateoxygen 1 2 oxidoreductase  decyclizing (EC 1.13.11.5), encoded by WP_009036158.1.
- 4 Maleylacetoacetate → 4 Fumarylacetoacetate in the cytosol. Maleylacetoacetate isomerase (EC 5.2.1.2), no gene assigned.
- H2O + 4 Fumarylacetoacetate → Acetoacetate + Fumarate + H+ in the cytosol. Fumarylacetoacetase (EC 3.7.1.2), encoded by WP_009034594.1.
- 2-Hydroxyhepta-2-4-dienedioate ⇌ 2-Oxohept-3-ene-1,7-dioate in the cytosol. 2-hydroxyhepta-2,4-diene-1,7-dioate isomerase, encoded by WP_009035798.1.